Gluconeogenesis in Aspergillus piperis CBS 112811

Class: Carbohydrate biosynthesis. Proteins placed by automatic annotation (unreviewed entries).

Member: triose-phosphate isomerase (EC 5.3.1.1). Genes: BO85DRAFT_450818 (A0A8G1R026), BO85DRAFT_249727 (A0A8G1R8E6)
  D-glyceraldehyde 3-phosphate = dihydroxyacetone phosphate [RHEA:18585]
Member: phosphoenolpyruvate carboxykinase (ATP) (EC 4.1.1.49). Genes: BO85DRAFT_449482 (A0A8G1R0V9)
  oxaloacetate + ATP = phosphoenolpyruvate + ADP + CO2 [RHEA:18617]
Member: pyruvate carboxylase (EC 6.4.1.1). Genes: BO85DRAFT_421783 (A0A8G1R576)
  hydrogencarbonate + pyruvate + ATP = oxaloacetate + ADP + phosphate + H(+) [RHEA:20844]
